Cytoskeleton organisation > actin and tubulin folding > post-CCT Tubulin folding pathway > TFC tubulin folding cofactors
Aegilops tauschii, MapMan bin assignment (PLAZA 5.0)

Identifier: 20.3.3.1
Parent bin: Cytoskeleton organisation > actin and tubulin folding > post-CCT Tubulin folding pathway
Child terms with annotated genes: Cytoskeleton organisation > actin and tubulin folding > post-CCT Tubulin folding pathway > TFC tubulin folding cofactors > cofactor (TFC-A) (2); Cytoskeleton organisation > actin and tubulin folding > post-CCT Tubulin folding pathway > TFC tubulin folding cofactors > cofactor (TFC-B) (1); Cytoskeleton organisation > actin and tubulin folding > post-CCT Tubulin folding pathway > TFC tubulin folding cofactors > cofactor (TFC-C) (1); Cytoskeleton organisation > actin and tubulin folding > post-CCT Tubulin folding pathway > TFC tubulin folding cofactors > cofactor (TFC-D) (1); Cytoskeleton organisation > actin and tubulin folding > post-CCT Tubulin folding pathway > TFC tubulin folding cofactors > cofactor (TFC-E) (1)

Cytoskeleton organisation > actin and tubulin folding > post-CCT Tubulin folding pathway > TFC tubulin folding cofactors > cofactor (TFC-A) (2):
AET6Gv20948700 AET5Gv20099000

Cytoskeleton organisation > actin and tubulin folding > post-CCT Tubulin folding pathway > TFC tubulin folding cofactors > cofactor (TFC-B) (1):
AET2Gv21300000

Cytoskeleton organisation > actin and tubulin folding > post-CCT Tubulin folding pathway > TFC tubulin folding cofactors > cofactor (TFC-C) (1):
- AET4Gv20748000

Cytoskeleton organisation > actin and tubulin folding > post-CCT Tubulin folding pathway > TFC tubulin folding cofactors > cofactor (TFC-D) (1):
AET1Gv20464900

Cytoskeleton organisation > actin and tubulin folding > post-CCT Tubulin folding pathway > TFC tubulin folding cofactors > cofactor (TFC-E) (1):
AET1Gv20034000
